A KEGG organism pathway
Organism: Acidianus brierleyi (Prokaryotes > Archaea > Thermoproteota > Acidianus)
Derived from the reference map by orthology, which does not show that the pathway is active here.
Only part of this genome's gene assignments is listed here.

Genes
  DFR85_10465: phosphopyruvate hydratase [K01689; EC 4.2.1.11]
  DFR85_13295: MBL fold metallo-hydrolase [K12574; EC 3.1.-.-]

This pathway is RNA degradation - Acidianus brierleyi.
KEGG pathway abri03018
Class: Genetic Information Processing > Folding, sorting and degradation
